Transport, extracellular in Shewanella sediminis HAW EB3
Subsystem of EMBL GEMs Shewanella sediminis HAW EB3, a genome-scale metabolic model of Shewanella sediminis HAW EB3. It holds 42 reactions and 36 genes.
The model file names no subsystems; reactions are grouped by the subsystem or pathway that their identifiers have in BiGG, VMH, KEGG or MetaCyc, so a group may be only a fragment of its pathway.

1. Acetaldehyde reversible transport
   Acetaldehyde [extracellular space] <-> Acetaldehyde [cytosol]
   Genes: none (spontaneous)

2. Alpha ketoglutaratemalate transporter
   2-Oxoglutarate [cytosol] + L-Malate [extracellular space] <-> L-Malate [cytosol] + 2-Oxoglutarate [extracellular space]
   Genes: WP_012140714.1

3. L alanine reversible transport via proton symport
   L-Alanine [extracellular space] + H+ [extracellular space] <-> L-Alanine [cytosol] + H+ [cytosol]
   Genes: WP_012140933.1 or WP_012141534.1

4. Alanine-Sodium symporter
   L-Alanine [extracellular space] + Sodium [extracellular space] -> L-Alanine [cytosol] + Sodium [cytosol]
   Genes: WP_012140933.1 or WP_012144220.1

5. L arganine reversible transport via proton symport
   L-Arginine [extracellular space] + H+ [extracellular space] -> L-Arginine [cytosol] + H+ [cytosol]
   Genes: WP_012142126.1

6. ARGtiDF
   L-Arginine [extracellular space] <-> L-Arginine [cytosol]
   Genes: WP_012142126.1

7. Butyrate transport via proton symport, reversible
   Butyrate (n-C4:0) [extracellular space] + H+ [extracellular space] <-> Butyrate (n-C4:0) [cytosol] + H+ [cytosol]

8. Benzoate transport (diffusion)
   Benzoate [extracellular space] <-> Benzoate [cytosol]
   Genes: none (spontaneous)

9. Choline transport via proton symport
   Choline [extracellular space] + H+ [extracellular space] <-> Choline [cytosol] + H+ [cytosol]
   Genes: WP_041421591.1

10. CO2 transporter via diffusion
   CO2 [extracellular space] <-> CO2 [cytosol]
   Genes: none (spontaneous)

11. Carnitine/butyrobetaine antiporter
   Gamma-butyrobetaine [cytosol] + L-Carnitine [extracellular space] -> L-Carnitine [cytosol] + Gamma-butyrobetaine [extracellular space]
   Genes: WP_012143563.1

12. Deoxyadenosine transport in via proton symport
   Deoxyadenosine [extracellular space] + H+ [extracellular space] -> Deoxyadenosine [cytosol] + H+ [cytosol]
   Genes: WP_012143714.1

13. Deoxycytidine transport in via proton symport
   Deoxycytidine [extracellular space] + H+ [extracellular space] -> Deoxycytidine [cytosol] + H+ [cytosol]
   Genes: WP_012143714.1

14. D lactate transport via proton symport
   H+ [extracellular space] + D-Lactate [extracellular space] <-> H+ [cytosol] + D-Lactate [cytosol]
   Genes: WP_012141254.1

15. Deoxyuridine transport in via proton symport
   Deoxyuridine [extracellular space] + H+ [extracellular space] -> Deoxyuridine [cytosol] + H+ [cytosol]
   Genes: WP_012143714.1

16. Ethanolamine transport via diffusion  extracellular
   Ethanolamine [extracellular space] <-> Ethanolamine [cytosol]

17. Formate transport via diffusion
   Formate [extracellular space] <-> Formate [cytosol]
   Genes: WP_012142057.1

18. L-fucose transport via proton symport
   L-Fucose [extracellular space] + H+ [extracellular space] <-> L-Fucose [cytosol] + H+ [cytosol]
   Genes: WP_041422003.1

19. Glycine reversible transport via proton symport
   Glycine [extracellular space] + H+ [extracellular space] <-> Glycine [cytosol] + H+ [cytosol]
   Genes: WP_012140933.1 or WP_012141534.1

20. H2O transport via diffusion
   H2O [extracellular space] <-> H2O [cytosol]
   Genes: none (spontaneous)

21. H2St
   Hydrogen sulfide [extracellular space] <-> Hydrogen sulfide [cytosol]
   Genes: none (spontaneous)

22. Indole transport via proton symport, reversible
   H+ [extracellular space] + Indole [extracellular space] <-> H+ [cytosol] + Indole [cytosol]
   Genes: WP_012004341.1

23. Potassium reversible transport  via proton symport
   H+ [extracellular space] + Potassium [extracellular space] -> H+ [cytosol] + Potassium [cytosol]
   Genes: WP_012004165.1 or WP_012004170.1 or WP_012143477.1 or WP_041421815.1

24. Lactose transport via proton symport
   H+ [extracellular space] + Lactose [extracellular space] <-> H+ [cytosol] + Lactose [cytosol]

25. LYStiDF
   L-Lysine [extracellular space] <-> L-Lysine [cytosol]
   Genes: WP_012142126.1

26. Melibiose transport in via symport
   H+ [extracellular space] + Melibiose [extracellular space] -> H+ [cytosol] + Melibiose [cytosol]

27. Sodium proton antiporter  HNA is 11
   Sodium [cytosol] + H+ [extracellular space] -> H+ [cytosol] + Sodium [extracellular space]
   Genes: WP_012140825.1 or WP_012141740.1 or WP_012143999.1 or WP_012144000.1 or WP_012144155.1 or WP_012144284.1 or WP_041422364.1

28. Sodium proton antiporter (H:NA is 1.5)
   2 Sodium [cytosol] + 3 H+ [extracellular space] -> 3 H+ [cytosol] + 2 Sodium [extracellular space]
   Genes: WP_012142194.1 or WP_012142853.1

29. Ammonia reversible transport
   Ammonium [extracellular space] <-> Ammonium [cytosol]
   Genes: WP_012141281.1 (can also be spontaneous)

30. NMN permease
   NMN [extracellular space] -> NMN [cytosol]
   Genes: WP_012143087.1

31. O2 transport  diffusion
   O2 [extracellular space] <-> O2 [cytosol]
   Genes: none (spontaneous)

32. Ornithine transport via diffusion
   Ornithine [extracellular space] <-> Ornithine [cytosol]
   Genes: WP_012142126.1

33. Phosphate reversible transport via symport
   H+ [extracellular space] + Phosphate [extracellular space] <-> H+ [cytosol] + Phosphate [cytosol]
   Genes: WP_012140721.1 or WP_012143541.1 or WP_012144178.1

34. Pantothenate sodium symporter
   Sodium [extracellular space] + (R)-Pantothenate [extracellular space] <-> Sodium [cytosol] + (R)-Pantothenate [cytosol]
   Genes: WP_012142061.1

35. L proline reversible transport via proton symport
   H+ [extracellular space] + L-Proline [extracellular space] <-> H+ [cytosol] + L-Proline [cytosol]
   Genes: WP_012141966.1

36. Na+/Proline-L symporter
   Sodium [extracellular space] + L-Proline [extracellular space] -> Sodium [cytosol] + L-Proline [cytosol]
   Genes: WP_012141966.1

37. L-serine via sodium symport
   Sodium [extracellular space] + L-Serine [extracellular space] -> Sodium [cytosol] + L-Serine [cytosol]
   Genes: WP_041422207.1

38. Spermidine transport out via proton antiport
   Spermidine [cytosol] + H+ [extracellular space] -> H+ [cytosol] + Spermidine [extracellular space]
   Genes: WP_012004435.1

39. Succinate transport via proton symport
   H+ [extracellular space] + Succinate [extracellular space] <-> H+ [cytosol] + Succinate [cytosol]
   Genes: WP_012141209.1

40. L-threonine  via sodium symport
   Sodium [extracellular space] + L-Threonine [extracellular space] -> Sodium [cytosol] + L-Threonine [cytosol]
   Genes: WP_041422207.1

41. Uracil transport via facilated diffusion
   Uracil [extracellular space] <-> Uracil [cytosol]
   Genes: WP_012142787.1

42. Uridine transport in via proton symport
   H+ [extracellular space] + Uridine [extracellular space] -> H+ [cytosol] + Uridine [cytosol]
   Genes: WP_012143714.1

Genes: WP_012140714.1, WP_012140933.1, WP_012141534.1, WP_012144220.1, WP_012142126.1, WP_041421591.1, WP_012143563.1, WP_012143714.1, WP_012141254.1, WP_012142057.1, WP_041422003.1, WP_012004341.1, WP_012004165.1, WP_012004170.1, WP_012143477.1, WP_041421815.1, WP_012140825.1, WP_012141740.1, WP_012143999.1, WP_012144000.1, WP_012144155.1, WP_012144284.1, WP_041422364.1, WP_012142194.1, WP_012142853.1, WP_012141281.1, WP_012143087.1, WP_012140721.1, WP_012143541.1, WP_012144178.1, WP_012142061.1, WP_012141966.1, WP_041422207.1, WP_012004435.1, WP_012141209.1, WP_012142787.1